Organism: Temnothorax curvispinosus. Proteins placed by automatic annotation (unreviewed entries).

Member: protein xylosyltransferase (EC 2.4.2.26). Genes: LOC112468499 (A0A6J1RGJ6)
  L-seryl-[protein] + UDP-alpha-D-xylose = 3-O-(beta-D-xylosyl)-L-seryl-[protein] + UDP + H(+) [RHEA:50192]
Other members. Genes: LOC112457620 (A0A6J1Q6M7)

Pathway: heparan sulfate biosynthesis (glycan metabolism) in Temnothorax curvispinosus.
